Nitrate reduction (assimilation) in Haliscomenobacter hydrossis DSM 1100

Class: Nitrogen metabolism. Proteins placed by automatic annotation (unreviewed entries).

Other members. Genes: Halhy_4255 (F4L723)
